Protoheme biosynthesis in Halalkalibacillus sediminis

Class: Porphyrin-containing compound metabolism. Proteins placed by automatic annotation (unreviewed entries).

Member: coproporphyrinogen III oxidase (coproporphyrin-forming) (EC 1.3.3.15). Genes: CEY16_00625 (A0A2I0QVD5)
  coproporphyrinogen III + 3 O2 = coproporphyrin III + 3 H2O2 [RHEA:43436]
Member: coproporphyrin ferrochelatase (EC 4.99.1.9). Genes: hemH (CEY16_00620, A0A2I0QVE2)
  Fe-coproporphyrin III + 2 H(+) = coproporphyrin III + Fe(2+) [RHEA:49572]
